Nitrate reduction (denitrification) in Oceaniradius stylonematis

Class: Nitrogen metabolism. Proteins placed by automatic annotation (unreviewed entries).

Sub-pathway: dinitrogen from nitrate
Step 2 of 4: nitrite reductase (NO-forming) (EC 1.7.2.1). Genes: nirK (DEM25_007650, A0A3A8APK9)
  nitric oxide + Fe(III)-[cytochrome c] + H2O = Fe(II)-[cytochrome c] + nitrite + 2 H(+) [RHEA:15233]
